A KEGG organism pathway
Organism: Rhodoferax saidenbachensis (Prokaryotes > Bacteria > Betaproteobacteria > Rhodoferax)
Projected from a reference pathway through KEGG orthologs, so not all of it need apply to this organism.

Reaction sequence 1 (genes listed for only part of it)
(1) GTP => Formamidopyrimidine nucleoside triphosphate. GTP + H2O <=> Formamidopyrimidine nucleoside triphosphate (R00428, EC 3.5.4.16). Catalysed by GTP cyclohydrolase IA: RS694_15820.
(2) Formamidopyrimidine nucleoside triphosphate => 2,5-Diaminopyrimidine nucleoside triphosphate. Formamidopyrimidine nucleoside triphosphate + H2O <=> 2,5-Diaminopyrimidine nucleoside triphosphate + Formate (R05046, EC 3.5.4.16). Catalysed by GTP cyclohydrolase IA: RS694_15820.
(3) 2,5-Diaminopyrimidine nucleoside triphosphate <=> 2,5-Diamino-6-(5'-triphosphoryl-3',4'-trihydroxy-2'-oxopentyl)-amino-4-oxopyrimidine (R05048, EC 3.5.4.16). Catalysed by GTP cyclohydrolase IA: RS694_15820.
(4) 2,5-Diamino-6-(5'-triphosphoryl-3',4'-trihydroxy-2'-oxopentyl)-amino-4-oxopyrimidine => 7,8-Dihydroneopterin 3'-triphosphate. 7,8-Dihydroneopterin 3'-triphosphate + H2O <=> 2,5-Diamino-6-(5'-triphosphoryl-3',4'-trihydroxy-2'-oxopentyl)-amino-4-oxopyrimidine (R04639, EC 3.5.4.16). Catalysed by GTP cyclohydrolase IA: RS694_15820.
(5) 7,8-Dihydroneopterin 3'-triphosphate => Dihydroneopterin phosphate. Reaction R04638. No gene is listed for this step.
(6) Dihydroneopterin phosphate => 7,8-Dihydroneopterin. Reaction R04621. No gene is listed for this step.
Alternative to steps 5-6: 7,8-Dihydroneopterin 3'-triphosphate => 7,8-Dihydroneopterin. 7,8-Dihydroneopterin 3'-triphosphate + 3 H2O <=> 7,8-Dihydroneopterin + 3 Orthophosphate (R04620, EC 3.1.3.1). Catalysed by alkaline phosphatase D: RS694_09295.
(7) 7,8-Dihydroneopterin => 6-(Hydroxymethyl)-7,8-dihydropterin. 7,8-Dihydroneopterin <=> Glycolaldehyde + 6-(Hydroxymethyl)-7,8-dihydropterin (R03504, EC 4.1.2.25). Catalysed by 7,8-dihydroneopterin aldolase/epimerase/oxygenase: RS694_03600.
(8) 6-(Hydroxymethyl)-7,8-dihydropterin => 6-Hydroxymethyl-7,8-dihydropterin diphosphate. ATP + 6-(Hydroxymethyl)-7,8-dihydropterin <=> AMP + 6-Hydroxymethyl-7,8-dihydropterin diphosphate (R03503, EC 2.7.6.3). Catalysed by 2-amino-4-hydroxy-6-hydroxymethyldihydropteridine diphosphokinase: RS694_13090.
(9) From the product of step 7: 6-(Hydroxymethyl)-7,8-dihydropterin => Dihydropteroate. 6-(Hydroxymethyl)-7,8-dihydropterin + 4-Aminobenzoate <=> Dihydropteroate + H2O (R03066, EC 2.5.1.15). Catalysed by dihydropteroate synthase: RS694_07245.
(10) From the product of step 8: 6-Hydroxymethyl-7,8-dihydropterin diphosphate => Dihydropteroate. 6-Hydroxymethyl-7,8-dihydropterin diphosphate + 4-Aminobenzoate <=> Diphosphate + Dihydropteroate (R03067, EC 2.5.1.15). Catalysed by dihydropteroate synthase: RS694_07245.
(11) Dihydropteroate => Dihydrofolate. ATP + Dihydropteroate + L-Glutamate <=> ADP + Orthophosphate + Dihydrofolate (R02237, EC 6.3.2.12, 6.3.2.17). Catalysed by dihydrofolate synthase / folylpolyglutamate synthase: RS694_05245.
(12) Dihydrofolate <=> Tetrahydrofolate. Tetrahydrofolate + NAD+ <=> Dihydrofolate + NADH + H+ (R00936, EC 1.5.1.3). Catalysed by dihydrofolate reductase: RS694_06830. Alternatively: Tetrahydrofolate + NADP+ <=> Dihydrofolate + NADPH + H+ (R00939, EC 1.5.1.3). Catalysed by dihydrofolate reductase: RS694_06830.

Reaction sequence 2
(1) GTP => (8S)-3',8-Cyclo-7,8-dihydroguanosine 5'-triphosphate. GTP + S-Adenosyl-L-methionine + Reduced acceptor <=> (8S)-3',8-Cyclo-7,8-dihydroguanosine 5'-triphosphate + 5'-Deoxyadenosine + L-Methionine + Acceptor (R09394, EC 4.1.99.22). Catalysed by GTP 3',8-cyclase: RS694_07475.
(2) (8S)-3',8-Cyclo-7,8-dihydroguanosine 5'-triphosphate => Precursor Z. (8S)-3',8-Cyclo-7,8-dihydroguanosine 5'-triphosphate + H2O <=> Precursor Z + Diphosphate (R11372, EC 4.6.1.17). Catalysed by cyclic pyranopterin monophosphate synthase: RS694_14980, RS694_19430.
(3) Precursor Z => Molybdopterin. Precursor Z + 2 Thiocarboxy-[sulfur-carrier protein] <=> Molybdopterin + 2 Sulfur-carrier protein (R09395, EC 2.8.1.12). Catalysed by molybdopterin synthase catalytic subunit: RS694_08685.
(4) Molybdopterin => Adenylated molybdopterin. ATP + Molybdopterin <=> Diphosphate + Adenylated molybdopterin (R09726, EC 2.7.7.75). Catalysed by molybdopterin adenylyltransferase: RS694_14150.
(5) Adenylated molybdopterin => Molybdoenzyme molybdenum cofactor. Adenylated molybdopterin + Molybdate <=> Molybdoenzyme molybdenum cofactor + AMP + H2O (R09735, EC 2.10.1.1). Catalysed by molybdopterin molybdotransferase: RS694_08670.

Reaction sequence 3 (genes listed for only part of it)
(1) GTP => Formamidopyrimidine nucleoside triphosphate. Reaction R00428 (RS694_15820), as in step 1 of reaction sequence 1.
(2) Formamidopyrimidine nucleoside triphosphate => 2,5-Diaminopyrimidine nucleoside triphosphate. Reaction R05046 (RS694_15820), as in step 2 of reaction sequence 1.
(3) 2,5-Diaminopyrimidine nucleoside triphosphate => 2,5-Diamino-6-(5'-triphosphoryl-3',4'-trihydroxy-2'-oxopentyl)-amino-4-oxopyrimidine. Reaction R05048 (RS694_15820), as in step 3 of reaction sequence 1.
(4) 2,5-Diamino-6-(5'-triphosphoryl-3',4'-trihydroxy-2'-oxopentyl)-amino-4-oxopyrimidine => 7,8-Dihydroneopterin 3'-triphosphate. Reaction R04639 (RS694_15820), as in step 4 of reaction sequence 1.
(5) 7,8-Dihydroneopterin 3'-triphosphate => 6-Carboxy-5,6,7,8-tetrahydropterin. Reaction R09959. No gene is listed for this step.
(6) 6-Carboxy-5,6,7,8-tetrahydropterin => 7-Carboxy-7-carbaguanine. Reaction R10002. No gene is listed for this step.
(7) 7-Carboxy-7-carbaguanine => 7-Cyano-7-carbaguanine. 2 ATP + Ammonia + 7-Carboxy-7-carbaguanine <=> 2 AMP + 2 Diphosphate + 7-Cyano-7-carbaguanine (R09978, EC 6.3.4.20). Catalysed by 7-cyano-7-deazaguanine synthase: RS694_04020.
(8) 7-Cyano-7-carbaguanine => 7-Aminomethyl-7-carbaguanine. 7-Aminomethyl-7-carbaguanine + 2 NADP+ <=> 7-Cyano-7-carbaguanine + 2 NADPH + 2 H+ (R07605, EC 1.7.1.13). Catalysed by 7-cyano-7-deazaguanine reductase: RS694_14960.

Further reactions
GTP => 2,5-Diamino-6-(5-phospho-D-ribosylamino)pyrimidin-4(3H)-one. GTP + 4 H2O <=> Formate + 2,5-Diamino-6-(5-phospho-D-ribosylamino)pyrimidin-4(3H)-one + 2 Orthophosphate (R00425, EC 3.5.4.25). Catalysed by 3,4-dihydroxy 2-butanone 4-phosphate synthase / GTP cyclohydrolase II: RS694_12320.
7,8-Dihydroneopterin => 7,8-Dihydroxanthopterin. 7,8-Dihydroneopterin + Oxygen <=> 7,8-Dihydroxanthopterin + Formate + Glycolaldehyde (R11037, EC 1.13.11.81). Catalysed by 7,8-dihydroneopterin aldolase/epimerase/oxygenase: RS694_03600.
7,8-Dihydroneopterin <=> 7,8-Dihydromonapterin (R11073, EC 5.1.99.8). Catalysed by 7,8-dihydroneopterin aldolase/epimerase/oxygenase: RS694_03600.
Dihydrofolate <=> Folate. Dihydrofolate + NAD+ <=> Folate + NADH + H+ (R02235, EC 1.5.1.3). Catalysed by dihydrofolate reductase: RS694_06830.
Folate => Tetrahydrofolate. Tetrahydrofolate + 2 NAD+ <=> Folate + 2 NADH + 2 H+ (R00937, EC 1.5.1.3). Catalysed by dihydrofolate reductase: RS694_06830.
Tetrahydrofolate <=> THF-L-glutamate. ATP + Tetrahydrofolate + L-Glutamate <=> ADP + Orthophosphate + THF-L-glutamate (R00942, EC 6.3.2.17). Catalysed by dihydrofolate synthase / folylpolyglutamate synthase: RS694_05245.
Folate => Tetrahydrofolate. Tetrahydrofolate + 2 NADP+ <=> Folate + 2 NADPH + 2 H+ (R00940, EC 1.5.1.3). Catalysed by dihydrofolate reductase: RS694_06830.
Dihydrofolate <=> Folate. Dihydrofolate + NADP+ <=> Folate + NADPH + H+ (R02236, EC 1.5.1.3). Catalysed by dihydrofolate reductase: RS694_06830.
Tetrahydrobiopterin => 4a-Hydroxytetrahydrobiopterin. L-Phenylalanine + Tetrahydrobiopterin + Oxygen <=> L-Tyrosine + 4a-Hydroxytetrahydrobiopterin (R07211, EC 1.14.16.1). Catalysed by phenylalanine-4-hydroxylase: RS694_08845.
4a-Hydroxytetrahydrobiopterin => Dihydrobiopterin. 4a-Hydroxytetrahydrobiopterin <=> Dihydrobiopterin + H2O (R04734, EC 4.2.1.96). Catalysed by 4a-hydroxytetrahydrobiopterin dehydratase: RS694_06470.
7,8-Dihydrobiopterin => Tetrahydrobiopterin. Tetrahydrobiopterin + NADP+ <=> 7,8-Dihydrobiopterin + NADPH + H+ (R11765, EC 1.5.1.3). Catalysed by dihydrofolate reductase: RS694_06830.
Molybdoenzyme molybdenum cofactor => Guanylyl molybdenum cofactor. Molybdoenzyme molybdenum cofactor + GTP <=> Guanylyl molybdenum cofactor + Diphosphate (R11581, EC 2.7.7.77). Catalysed by molybdenum cofactor guanylyltransferase: RS694_07470.
Molybdoenzyme molybdenum cofactor => Cytidylyl molybdenum cofactor. Molybdoenzyme molybdenum cofactor + CTP <=> Cytidylyl molybdenum cofactor + Diphosphate (R11582, EC 2.7.7.76). Catalysed by molybdenum cofactor cytidylyltransferase: RS694_05615.
THF-polyglutamate <=> THF-polyglutamate. ATP + THF-polyglutamate(n) + L-Glutamate <=> ADP + Orthophosphate + THF-polyglutamate(n+1) (R04241, EC 6.3.2.17). Catalysed by dihydrofolate synthase / folylpolyglutamate synthase: RS694_05245.

Compounds on the reference map, across all species
GTP; Tetrahydrofolate; 5-Phospho-alpha-D-ribose 1-diphosphate; 4-Hydroxybenzoate; Chorismate; Glycolaldehyde; Dihydrobiopterin; Tetrahydrobiopterin; Dihydrofolate; Folate; 4-Aminobenzoate; Sepiapterin; Dihydropteroate; 5,6,7,8-Tetrahydromethanopterin; 6-(Hydroxymethyl)-7,8-dihydropterin; 2,5-Diamino-6-(5-phospho-D-ribosylamino)pyrimidin-4(3H)-one; Pyrimidodiazepine; 7,8-Dihydrobiopterin; THF-polyglutamate; 6-Pyruvoyltetrahydropterin; 6-Lactoyl-5,6,7,8-tetrahydropterin; 6-Hydroxymethyl-7,8-dihydropterin diphosphate; 7,8-Dihydroneopterin; 7,8-Dihydroneopterin 3'-triphosphate; Formamidopyrimidine nucleoside triphosphate; 2,5-Diaminopyrimidine nucleoside triphosphate; Molybdopterin; Dihydroneopterin phosphate; Neopterin; 7,8-Dihydromethanopterin; 2,5-Diamino-6-(5'-triphosphoryl-3',4'-trihydroxy-2'-oxopentyl)-amino-4-oxopyrimidine; Biopterin; THF-L-glutamate; 4-Amino-4-deoxychorismate; 4a-Hydroxytetrahydrobiopterin; 7-Cyano-7-carbaguanine; 7-Aminomethyl-7-carbaguanine; Molybdoenzyme molybdenum cofactor; Precursor Z; Tetrahydrosarcinapterin; Adenylated molybdopterin; Guanylyl molybdenum cofactor; 6-Carboxy-5,6,7,8-tetrahydropterin; 7-Carboxy-7-carbaguanine; L-threo-Tetrahydrobiopterin; 4-(beta-D-Ribofuranosyl)aniline 5'-phosphate; N-[(7,8-Dihydropterin-6-yl)methyl]-4-(beta-D-ribofuranosyl)aniline 5'-phosphate; 7,8-Dihydroneopterin 2'-phosphate; 7,8-Dihydroneopterin 2',3'-cyclic phosphate; 5,6,7,8-Tetrahydromonapterin; 7,8-Dihydromonapterin; 7,8-Dihydroxanthopterin; 7,8-Dihydromonapterin 3'-triphosphate; 4-(beta-D-Ribofuranosyl)phenol 5'-phosphate; (8S)-3',8-Cyclo-7,8-dihydroguanosine 5'-triphosphate; Cytidylyl molybdenum cofactor; Thio-molybdenum cofactor; 6-(1'-Hydroxy-2'-oxopropyl)-tetrahydropterin

This pathway is Folate biosynthesis - Rhodoferax saidenbachensis.
KEGG pathway rsb00790
Class: Metabolism > Metabolism of cofactors and vitamins

Modules complete in this genome
Tetrahydrofolate biosynthesis, GTP => THF (M00126)
Molybdenum cofactor biosynthesis, GTP => molybdenum cofactor (M00880)

Related pathways
Purine metabolism; Benzoate degradation; Phenylalanine, tyrosine and tryptophan biosynthesis; One carbon pool by folate; Methane metabolism
